# Bifunctional glutamate/proline--tRNA ligase (Glutamyl-prolyl-tRNA synthetase, EPRS, UniProt G3X6L9)

Organism: Bos taurus
Copies in the complex: 2

## Reactions catalysed
Adenosine triphosphate + L-Proline + tRNA(Pro) => L-Prolyl-tRNA(Pro) + Adenosine monophosphate + Pyrophosphate
Adenosine triphosphate + L-Glutamic acid + tRNA(Glu) <=> Adenosine monophosphate + Pyrophosphate + L-Glutamyl-tRNA(Glu)